Organism: Triticum aestivum
Source: MapMan bin assignment (PLAZA 5.0)

Genes assigned to this bin (3):
- LOC123086669 (DEAD-box ATP-dependent RNA helicase FANCM)
- LOC123091290 (DEAD-box ATP-dependent RNA helicase FANCM)
- LOC123096268 (DEAD-box ATP-dependent RNA helicase FANCM)

MapMan bin: Cell cycle organisation > mitosis and meiosis > meiotic recombination > meiotic crossover > FANCM-MHF DNA remodeling complex > DNA translocase component FANCM
Identifier: 13.3.5.5.4.1
Parent bin: Cell cycle organisation > mitosis and meiosis > meiotic recombination > meiotic crossover > FANCM-MHF DNA remodeling complex
